L-cysteine biosynthesis in Lysinibacillus sphaericus

Class: Amino-acid biosynthesis. Proteins placed by automatic annotation (unreviewed entries).

Sub-pathway: L-cysteine from L-serine
Step 1 of 2: serine O-acetyltransferase (EC 2.3.1.30). Genes: cysE (FC756_17395, A0A4U2YUJ1)
  L-serine + acetyl-CoA = O-acetyl-L-serine + CoA [RHEA:24560]
Step 2 of 2: cysteine synthase (EC 2.5.1.47). Genes: cysK (FC756_16340, A0A4U2YVM2)
  O-acetyl-L-serine + hydrogen sulfide = L-cysteine + acetate [RHEA:14829]
